Lipoate biosynthesis in Galbibacter BG1

Genome GCF_013391805.1 (Bacteroidota); 2 of 3 orthologous groups present.

- LipA, Lipoate synthase (COG0320; EC 2.8.1.8): HX109_RS09125 (WP_178951294.1, 292 aa)
- LipB, Lipoate-protein ligase B (COG0321; EC 2.3.1.181): HX109_RS09260 (WP_178951342.1, 236 aa)
Not found in this genome: LplA (COG0095)
